Organism: Salegentibacter agarivorans. Proteins placed by automatic annotation (unreviewed entries).

Sub-pathway: (S)-tetrahydrodipicolinate from L-aspartate
Step 1 of 4: aspartate kinase (EC 2.7.2.4). Genes: SAMN04488033_1182 (A0A1I2N8X4), SAMN04488033_12930 (A0A1I2PHP7)
  L-aspartate + ATP = 4-phospho-L-aspartate + ADP [RHEA:23776]
Step 1 of 4: aspartate kinase (EC 2.7.2.4); homoserine dehydrogenase (EC 1.1.1.3). Genes: SAMN04488033_101353 (A0A1I2JZT6)
  L-aspartate + ATP = 4-phospho-L-aspartate + ADP [RHEA:23776]
  L-homoserine + NAD(+) = L-aspartate 4-semialdehyde + NADH + H(+) [RHEA:15757]
  L-homoserine + NADP(+) = L-aspartate 4-semialdehyde + NADPH + H(+) [RHEA:15761]
Step 2 of 4: aspartate-semialdehyde dehydrogenase (EC 1.2.1.11). Genes: asd (SAMN04488033_11389, A0A1I2MIV2)
  L-aspartate 4-semialdehyde + phosphate + NADP(+) = 4-phospho-L-aspartate + NADPH + H(+) [RHEA:24284]
Step 3 of 4: 4-hydroxy-tetrahydrodipicolinate synthase (EC 4.3.3.7). Genes: dapA (SAMN04488033_106145, A0A1I2L264)
  L-aspartate 4-semialdehyde + pyruvate = (2S,4S)-4-hydroxy-2,3,4,5-tetrahydrodipicolinate + H2O + H(+) [RHEA:34171]
Step 4 of 4: 4-hydroxy-tetrahydrodipicolinate reductase (EC 1.17.1.8). Genes: dapB (SAMN04488033_101398, A0A1I2K0Y2)
  (S)-2,3,4,5-tetrahydrodipicolinate + NADP(+) + H2O = (2S,4S)-4-hydroxy-2,3,4,5-tetrahydrodipicolinate + NADPH + H(+) [RHEA:35331]
  (S)-2,3,4,5-tetrahydrodipicolinate + NAD(+) + H2O = (2S,4S)-4-hydroxy-2,3,4,5-tetrahydrodipicolinate + NADH + H(+) [RHEA:35323]

Sub-pathway: DL-2,6-diaminopimelate from LL-2,6-diaminopimelate
Step 1 of 1: diaminopimelate epimerase (EC 5.1.1.7). Genes: dapF (SAMN04488033_106166, A0A1I2L6H2)
  (2S,6S)-2,6-diaminopimelate = meso-2,6-diaminopimelate [RHEA:15393]

Sub-pathway: L-lysine from DL-2,6-diaminopimelate
Step 1 of 1: diaminopimelate decarboxylase (EC 4.1.1.20). Genes: lysA (SAMN04488033_106105, A0A1I2L477)
  meso-2,6-diaminopimelate + H(+) = L-lysine + CO2 [RHEA:15101]

Pathway: L-lysine biosynthesis via DAP pathway (amino-acid biosynthesis) in Salegentibacter agarivorans.
